Organism: Nyctibius grandis. Proteins placed by automatic annotation (unreviewed entries).

Member: hyaluronan synthase (EC 2.4.1.212). Genes: Has2 (NYCGRA_R08282, A0A7L2H326)
  N-acetyl-beta-D-glucosaminyl-(1->4)-[hyaluronan](n) + UDP-alpha-D-glucuronate = [hyaluronan](n+1) + UDP + H(+) [RHEA:12528]
  [hyaluronan](n) + UDP-N-acetyl-alpha-D-glucosamine = N-acetyl-beta-D-glucosaminyl-(1->4)-[hyaluronan](n) + UDP + H(+) [RHEA:20465]

Pathway: hyaluronan biosynthesis (glycan biosynthesis) in Nyctibius grandis.
